# One carbon pool by folate - Pseudomonas synxantha LBUM223
KEGG pathway pfb00670
Organism: Pseudomonas synxantha LBUM223 (Prokaryotes > Bacteria > other Gammaproteobacteria > Pseudomonas)
Genes are placed on KEGG's reference pathway by orthology. The organism may not use every step.
Class: Metabolism > Metabolism of cofactors and vitamins

## Betaine biosynthesis, choline => betaine (module M00555, complete in this genome)
1) Choline => Betaine aldehyde. Choline + Acceptor <=> Betaine aldehyde + Reduced acceptor (R01025, EC 1.1.99.1). Catalysed by choline dehydrogenase: VO64_2571.
2) Betaine aldehyde => Betaine. Betaine aldehyde + NAD+ + H2O <=> Betaine + NADH + 2 H+ (R02565, EC 1.2.1.8). Catalysed by betaine-aldehyde dehydrogenase: VO64_2570. Alternatively: Betaine aldehyde + NADP+ + H2O <=> Betaine + NADPH + 2 H+ (R02566, EC 1.2.1.8). Catalysed by betaine-aldehyde dehydrogenase: VO64_2570.

## Cysteine biosynthesis, homocysteine + serine => cysteine (module M00338, complete in this genome)
1) L-Serine + L-Homocysteine => L-Cystathionine. L-Serine + L-Homocysteine <=> L-Cystathionine + H2O (R01290, EC 4.2.1.22). Catalysed by cystathionine beta-synthase: VO64_0543.
2) L-Cystathionine => L-Cysteine. L-Cystathionine + H2O <=> L-Cysteine + Ammonia + 2-Oxobutanoate (R01001, EC 4.4.1.1). Catalysed by cystathionine gamma-lyase: VO64_0544.

## Methionine degradation (module M00035, partly present)
1) L-Methionine => S-Adenosyl-L-methionine. Orthophosphate + Diphosphate + S-Adenosyl-L-methionine <=> ATP + L-Methionine + H2O (R00177, EC 2.5.1.6). Catalysed by S-adenosylmethionine synthetase: VO64_2594.
2) S-Adenosyl-L-methionine => S-Adenosyl-L-homocysteine. Reaction R04858. No gene is listed for this step.
3) S-Adenosyl-L-homocysteine => L-Homocysteine. S-Adenosyl-L-homocysteine + H2O <=> Adenosine + L-Homocysteine (R00192, EC 3.13.2.1). Catalysed by adenosylhomocysteinase: VO64_2604.
4) L-Serine + L-Homocysteine => L-Cystathionine. Reaction R01290 (VO64_0543), as in step 1 of module M00338.

## C1-unit interconversion, prokaryotes (module M00140, partly present)
1) Tetrahydrofolate <=> 5,10-Methylenetetrahydrofolate. 5,10-Methylenetetrahydrofolate + Glycine + H2O <=> Tetrahydrofolate + L-Serine (R00945, EC 2.1.2.1). Catalysed by glycine hydroxymethyltransferase: VO64_2170, VO64_2534.
2) 5,10-Methylenetetrahydrofolate <=> 5,10-Methenyltetrahydrofolate. 5,10-Methylenetetrahydrofolate + NADP+ <=> 5,10-Methenyltetrahydrofolate + NADPH (R01220, EC 1.5.1.5). Catalysed by methylenetetrahydrofolate dehydrogenase (NADP+) / methenyltetrahydrofolate cyclohydrolase: VO64_1010.
3) 5,10-Methenyltetrahydrofolate <=> 10-Formyltetrahydrofolate. 5,10-Methenyltetrahydrofolate + H2O <=> 10-Formyltetrahydrofolate + H+ (R01655, EC 3.5.4.9). Catalysed by methylenetetrahydrofolate dehydrogenase (NADP+) / methenyltetrahydrofolate cyclohydrolase: VO64_1010.
4) 10-Formyltetrahydrofolate <=> Tetrahydrofolate. Reaction R00943. No gene is listed for this step.

## Further reactions
  5-Methyltetrahydrofolate <=> Tetrahydrofolate. 5-Methyltetrahydrofolate + L-Homocysteine <=> Tetrahydrofolate + L-Methionine (R00946, EC 2.1.1.13). Catalysed by 5-methyltetrahydrofolate--homocysteine methyltransferase: VO64_5751.
  Tetrahydrofolate <=> 5,10-Methylenetetrahydrofolate. [Protein]-S8-aminomethyldihydrolipoyllysine + Tetrahydrofolate <=> Dihydrolipoylprotein + 5,10-Methylenetetrahydrofolate + Ammonia (R04125, EC 2.1.2.10). Catalysed by glycine cleavage system T protein (aminomethyltransferase): VO64_1742, VO64_2757.
  5,10-Methylenetetrahydrofolate <=> Dihydrofolate. dUMP + 5,10-Methylenetetrahydrofolate <=> Dihydrofolate + dTMP (R02101, EC 2.1.1.45). Catalysed by thymidylate synthase: VO64_2702.
  Dihydrofolate <=> Tetrahydrofolate. Tetrahydrofolate + NAD+ <=> Dihydrofolate + NADH + H+ (R00936, EC 1.5.1.3). Catalysed by dihydrofolate reductase: VO64_2687; dihydromonapterin reductase / dihydrofolate reductase: VO64_1997.
  Dihydrofolate <=> Tetrahydrofolate. Tetrahydrofolate + NADP+ <=> Dihydrofolate + NADPH + H+ (R00939, EC 1.5.1.3). Catalysed by dihydrofolate reductase: VO64_2687; dihydromonapterin reductase / dihydrofolate reductase: VO64_1997.
  5,10-Methylenetetrahydrofolate => 5-Methyltetrahydrofolate. 5-Methyltetrahydrofolate + NAD+ <=> 5,10-Methylenetetrahydrofolate + NADH + H+ (R07168, EC 1.5.1.54). Catalysed by methylenetetrahydrofolate reductase (NADH): VO64_2605.
  5,10-Methenyltetrahydrofolate => Folinic acid. Folinic acid <=> 5,10-Methenyltetrahydrofolate + H2O (R02300, EC 2.1.2.10). Catalysed by glycine cleavage system T protein (aminomethyltransferase): VO64_1742, VO64_2757.
  Folinic acid => 5,10-Methenyltetrahydrofolate. ATP + Folinic acid + H+ <=> ADP + Orthophosphate + 5,10-Methenyltetrahydrofolate (R02301, EC 6.3.3.2). Catalysed by 5-formyltetrahydrofolate cyclo-ligase: VO64_2767.
  5,10-Methenyltetrahydrofolate => Tetrahydrofolate. 5'-Phosphoribosylglycinamide + 5,10-Methenyltetrahydrofolate + H2O <=> 5'-Phosphoribosyl-N-formylglycinamide + Tetrahydrofolate (R04326, EC 2.1.2.2). Catalysed by phosphoribosylglycinamide formyltransferase 1: VO64_5036.
  10-Formyltetrahydrofolate => Tetrahydrofolate. 10-Formyltetrahydrofolate + H2O <=> Formate + Tetrahydrofolate (R00944, EC 3.5.1.10). Catalysed by formyltetrahydrofolate deformylase: VO64_1792, VO64_2529.
  10-Formyltetrahydrofolate <=> Tetrahydrofolate. 10-Formyltetrahydrofolate + 5'-Phosphoribosylglycinamide <=> Tetrahydrofolate + 5'-Phosphoribosyl-N-formylglycinamide (R04325, EC 2.1.2.2). Catalysed by phosphoribosylglycinamide formyltransferase 1: VO64_5036.
  10-Formyltetrahydrofolate <=> Tetrahydrofolate. 10-Formyltetrahydrofolate + 1-(5'-Phosphoribosyl)-5-amino-4-imidazolecarboxamide <=> Tetrahydrofolate + 1-(5'-Phosphoribosyl)-5-formamido-4-imidazolecarboxamide (R04560, EC 2.1.2.3). Catalysed by phosphoribosylaminoimidazolecarboxamide formyltransferase / IMP cyclohydrolase: VO64_3687.
  Folate => Tetrahydrofolate. Tetrahydrofolate + 2 NAD+ <=> Folate + 2 NADH + 2 H+ (R00937, EC 1.5.1.3). Catalysed by dihydrofolate reductase: VO64_2687.
  Folate => Tetrahydrofolate. Tetrahydrofolate + 2 NADP+ <=> Folate + 2 NADPH + 2 H+ (R00940, EC 1.5.1.3). Catalysed by dihydrofolate reductase: VO64_2687.
  Folate <=> Dihydrofolate. Dihydrofolate + NAD+ <=> Folate + NADH + H+ (R02235, EC 1.5.1.3). Catalysed by dihydrofolate reductase: VO64_2687.
  Folate <=> Dihydrofolate. Dihydrofolate + NADP+ <=> Folate + NADPH + H+ (R02236, EC 1.5.1.3). Catalysed by dihydrofolate reductase: VO64_2687.

## Other genes on the map
  VO64_1741: Glycine dehydrogenase [K00281; EC 1.4.4.2]
  VO64_1048: Dihydrolipoamide dehydrogenase of branched-chain alpha-keto acid dehydrogenase [K00382; EC 1.8.1.4]
  VO64_1465: Dihydrolipoamide dehydrogenase of 2-oxoglutarate dehydrogenase [K00382; EC 1.8.1.4]
  VO64_1740: Glycine cleavage system H protein [K02437]
  VO64_2756: Glycine cleavage system H protein [K02437]

## Modules complete in this genome
  Tetrahydrofolate biosynthesis, GTP => THF (M00126)
  Cysteine biosynthesis, homocysteine + serine => cysteine (M00338)
  Betaine biosynthesis, choline => betaine (M00555)
  Glycine cleavage system (M00621)
